A KEGG organism pathway
Organism: Sardina pilchardus (sardine) (Eukaryotes > Animals > Fishes > other Teleostei)
Projected from a reference pathway through KEGG orthologs, so not all of it need apply to this organism.

Genes:
- cxadr (134080663): coxsackievirus and adenovirus receptor homolog [K06788]

Name of this pathway: Virion - Adenovirus - Sardina pilchardus (sardine)
KEGG pathway spil03267
Class: Genetic Information Processing > Information processing in viruses
